Nitrogen metabolism in Oleispira sp.
Subsystem of Oleispira_sp__MAG_01__testmultiplegenomes_RAST_fbamodel_SEED_model (TheMEMOLab/SalmonMicrobialGenomeAtlas_SMGA), a genome-scale metabolic model of Oleispira sp.. It holds 5 reactions and 6 genes.
The model file names no subsystems; reactions are grouped by the subsystem or pathway that their identifiers have in BiGG, VMH, KEGG or MetaCyc, so a group may be only a fragment of its pathway.

reaction | equation | compartment | EC | gene rule | PMID
ammonium-hydroxide:NADP+ oxidoreductase | 3 NADH + 5 H+ + Nitrite -> 2 H2O + 3 NAD + NH3 | cytosol_0 | 1.6.6.-, 1.7.1.15, 1.7.1.4 | (Oleispira_sp._MAG_01__testmultiplegenomes.RAST.CDS.2079 or Oleispira_sp._MAG_01__testmultiplegenomes.RAST.CDS.613) and Oleispira_sp._MAG_01__testmultiplegenomes.RAST.CDS.2080 and Oleispira_sp._MAG_01__testmultiplegenomes.RAST.CDS.614 | -
carbonate hydro lyase carbon dioxide forming | H+ + H2CO3 <-> H2O + CO2 | cytosol_0 | 4.2.1.1 | Oleispira_sp._MAG_01__testmultiplegenomes.RAST.CDS.1863 | -
Nitrite reductase NADPH | 3 NADPH + 5 H+ + Nitrite -> 2 H2O + 3 NADP + NH3 | cytosol_0 | 1.7.1.4 | Oleispira_sp._MAG_01__testmultiplegenomes.RAST.CDS.2080 or (Oleispira_sp._MAG_01__testmultiplegenomes.RAST.CDS.2079 or Oleispira_sp._MAG_01__testmultiplegenomes.RAST.CDS.613) | -
Cyanate C-N-lyase | H+ + H2CO3 + Cyanate <-> CO2 + Carbamate | cytosol_0 | 4.2.1.104 | Oleispira_sp._MAG_01__testmultiplegenomes.RAST.CDS.902 | -
carbamate hydro-lyase | 2 H+ + Carbamate -> CO2 + NH3 | cytosol_0 | 3.5.1.110, 4.2.1.104 | unknown gene | -